Porphyrin metabolism - Acinetobacter bereziniae
KEGG pathway aber00860
Organism: Acinetobacter bereziniae (Prokaryotes > Bacteria > other Gammaproteobacteria > Acinetobacter)
Genes are placed on KEGG's reference pathway by orthology. The organism may not use every step.
Class: Metabolism > Metabolism of cofactors and vitamins

Porphyrins are a group of chemical compounds with the backbone ring structure consisting of four linked pyrrole units. Metal complexes of porphyrins, as well as those of corrinoids with the one-carbon shorter ring structure, play important biological roles. They include iron-containing heme, magnesium-containing chlorophyll, nickel-containing coenzyme F430 and cobalt-containing cobamide (such as vitamin B12 coenzyme) as shown in this map.

Heme biosynthesis, plants and bacteria, glutamate => heme (module M00121, complete in this genome)
(1) L-Glutamate => L-Glutamyl-tRNA(Glu). tRNA(Glu) + L-Glutamate + ATP <=> L-Glutamyl-tRNA(Glu) + Diphosphate + AMP (R05578, EC 6.1.1.17). Catalysed by glutamyl-tRNA synthetase: BSR55_01565.
(2) L-Glutamyl-tRNA(Glu) => (S)-4-Amino-5-oxopentanoate. L-Glutamyl-tRNA(Glu) + NADPH + H+ <=> (S)-4-Amino-5-oxopentanoate + tRNA(Glu) + NADP+ (R04109, EC 1.2.1.70). Catalysed by glutamyl-tRNA reductase: BSR55_05130.
(3) (S)-4-Amino-5-oxopentanoate => 5-Aminolevulinate. 5-Aminolevulinate <=> (S)-4-Amino-5-oxopentanoate (R02272, EC 5.4.3.8). Catalysed by glutamate-1-semialdehyde 2,1-aminomutase: BSR55_06980.
(4) 5-Aminolevulinate => Porphobilinogen. 2 5-Aminolevulinate <=> Porphobilinogen + 2 H2O (R00036, EC 4.2.1.24). Catalysed by porphobilinogen synthase: BSR55_04255.
(5) Porphobilinogen => Hydroxymethylbilane. 4 Porphobilinogen + H2O <=> Hydroxymethylbilane + 4 Ammonia (R00084, EC 2.5.1.61). Catalysed by hydroxymethylbilane synthase: BSR55_19970.
(6) Hydroxymethylbilane => Uroporphyrinogen III. Hydroxymethylbilane <=> Uroporphyrinogen III + H2O (R03165, EC 4.2.1.75). Catalysed by uroporphyrinogen-III synthase: BSR55_19965.
(7) Uroporphyrinogen III => Coproporphyrinogen III. Uroporphyrinogen III <=> Coproporphyrinogen III + 4 CO2 (R03197, EC 4.1.1.37). Catalysed by uroporphyrinogen decarboxylase: BSR55_14070.
(8) Coproporphyrinogen III => Protoporphyrinogen IX. Coproporphyrinogen III + Oxygen <=> Protoporphyrinogen IX + 2 CO2 + 2 H2O (R03220, EC 1.3.3.3). Catalysed by coproporphyrinogen III oxidase: BSR55_02125. Alternatively: Coproporphyrinogen III + 2 S-Adenosyl-L-methionine <=> Protoporphyrinogen IX + 2 CO2 + 2 L-Methionine + 2 5'-Deoxyadenosine (R06895, EC 1.3.98.3). Catalysed by oxygen-independent coproporphyrinogen III oxidase: BSR55_02130.
(9) Protoporphyrinogen IX => Protoporphyrin. Protoporphyrinogen IX + 3 Quinone <=> Protoporphyrin + 3 Hydroquinone (R09489, EC 1.3.5.3). Catalysed by menaquinone-dependent protoporphyrinogen oxidase: BSR55_08840. Alternatively: Protoporphyrinogen IX + 3 Acceptor <=> Protoporphyrin + 3 Reduced acceptor (R12605, EC 1.3.99.-). Catalysed by protoporphyrinogen IX oxidase: BSR55_17180.
(10) Protoporphyrin => Heme. Protoporphyrin + Fe2+ <=> Heme + 2 H+ (R00310, EC 4.98.1.1). Catalysed by protoporphyrin/coproporphyrin ferrochelatase: BSR55_01975.

Siroheme biosynthesis, glutamyl-tRNA => siroheme (module M00846, complete in this genome)
(1) L-Glutamyl-tRNA(Glu) => (S)-4-Amino-5-oxopentanoate. Reaction R04109 (BSR55_05130), as in step 2 of module M00121.
(2) (S)-4-Amino-5-oxopentanoate => 5-Aminolevulinate. Reaction R02272 (BSR55_06980), as in step 3 of module M00121.
(3) 5-Aminolevulinate => Porphobilinogen. Reaction R00036 (BSR55_04255), as in step 4 of module M00121.
(4) Porphobilinogen => Hydroxymethylbilane. Reaction R00084 (BSR55_19970), as in step 5 of module M00121.
(5) Hydroxymethylbilane => Uroporphyrinogen III. Reaction R03165 (BSR55_19965), as in step 6 of module M00121.
(6) Uroporphyrinogen III => Precorrin 2. 2 S-Adenosyl-L-methionine + Uroporphyrinogen III <=> 2 S-Adenosyl-L-homocysteine + Precorrin 2 (R03194, EC 2.1.1.107). Catalysed by uroporphyrin-III C-methyltransferase / precorrin-2 dehydrogenase / sirohydrochlorin ferrochelatase: BSR55_04955.
(7) Precorrin 2 => Sirohydrochlorin. Precorrin 2 + NAD+ <=> Sirohydrochlorin + NADH + H+ (R03947, EC 1.3.1.76). Catalysed by uroporphyrin-III C-methyltransferase / precorrin-2 dehydrogenase / sirohydrochlorin ferrochelatase: BSR55_04955.
(8) Sirohydrochlorin => Siroheme. Siroheme + 2 H+ <=> Fe2+ + Sirohydrochlorin (R02864, EC 4.99.1.4). Catalysed by uroporphyrin-III C-methyltransferase / precorrin-2 dehydrogenase / sirohydrochlorin ferrochelatase: BSR55_04955.

Cobalamin biosynthesis, cobyrinate a,c-diamide => cobalamin (module M00122, partly present)
(1) Cob(II)yrinate a,c diamide => Adenosyl cobyrinate a,c diamide. 2 ATP + 2 Cob(II)yrinate a,c diamide + [Reduced NADPH---hemoprotein reductase] <=> 2 Triphosphate + 2 Adenosyl cobyrinate a,c diamide + [Oxidized NADPH---hemoprotein reductase] (R12184, EC 2.5.1.17). Catalysed by cob(I)alamin adenosyltransferase: BSR55_03070.
(2) Adenosyl cobyrinate a,c diamide => Adenosyl cobyrinate hexaamide. Reaction R05225. No gene is listed for this step.
(3) Adenosyl cobyrinate hexaamide => Adenosyl cobinamide. Reaction R07302. No gene is listed for this step.
(4) Adenosyl cobinamide => Adenosyl cobinamide phosphate. Adenosyl cobinamide + ATP <=> Adenosyl cobinamide phosphate + ADP (R05221, EC 2.7.1.156). Catalysed by adenosylcobinamide kinase / adenosylcobinamide-phosphate guanylyltransferase: BSR55_11215. Alternatively: Adenosyl cobinamide + GTP <=> Adenosyl cobinamide phosphate + GDP (R06558, EC 2.7.1.156). Catalysed by adenosylcobinamide kinase / adenosylcobinamide-phosphate guanylyltransferase: BSR55_11215.
(5) Adenosyl cobinamide phosphate => Adenosine-GDP-cobinamide. Adenosyl cobinamide phosphate + GTP <=> Adenosine-GDP-cobinamide + Diphosphate (R05222, EC 2.7.7.62). Catalysed by adenosylcobinamide kinase / adenosylcobinamide-phosphate guanylyltransferase: BSR55_11215.
(6) New starting compound: Dimethylbenzimidazole => N1-(5-Phospho-alpha-D-ribosyl)-5,6-dimethylbenzimidazole. Nicotinate D-ribonucleotide + Dimethylbenzimidazole <=> Nicotinate + N1-(5-Phospho-alpha-D-ribosyl)-5,6-dimethylbenzimidazole + H+ (R04148, EC 2.4.2.21). Catalysed by nicotinate-nucleotide--dimethylbenzimidazole phosphoribosyltransferase: BSR55_11210.
(7) N1-(5-Phospho-alpha-D-ribosyl)-5,6-dimethylbenzimidazole => alpha-Ribazole. N1-(5-Phospho-alpha-D-ribosyl)-5,6-dimethylbenzimidazole + H2O <=> alpha-Ribazole + Orthophosphate (R04594, EC 3.1.3.73). Catalysed by alpha-ribazole phosphatase: BSR55_11205.
(8) Adenosine-GDP-cobinamide + alpha-Ribazole => Cobamide coenzyme. Cobamide coenzyme + GMP <=> Adenosine-GDP-cobinamide + alpha-Ribazole (R05223, EC 2.7.8.26). Catalysed by adenosylcobinamide-GDP ribazoletransferase: BSR55_11200.

Further reactions
Coproporphyrin III => Fe-coproporphyrin III. Fe-coproporphyrin III + 2 H+ <=> Coproporphyrin III + Fe2+ (R11329, EC 4.99.1.9). Catalysed by protoporphyrin/coproporphyrin ferrochelatase: BSR55_01975.
Cob(I)yrinate a,c diamide => Adenosyl cobyrinate a,c diamide. Cob(I)yrinate a,c diamide + ATP <=> Adenosyl cobyrinate a,c diamide + Triphosphate (R05220, EC 2.5.1.17). Catalysed by cob(I)alamin adenosyltransferase: BSR55_03070.
Uroporphyrinogen I => Coproporphyrinogen I. Uroporphyrinogen I <=> Coproporphyrinogen I + 4 CO2 (R04972, EC 4.1.1.37). Catalysed by uroporphyrinogen decarboxylase: BSR55_14070.
Fe2+ => Fe3+. Oxygen + 4 Fe2+ + 4 H+ <=> 4 Fe3+ + 2 H2O (R00078, EC 1.16.3.1). Catalysed by bacterioferritin: BSR55_18150, BSR55_19425.
Heme => Heme O. Heme + H2O + trans,trans-Farnesyl diphosphate <=> Heme O + Diphosphate (R07411, EC 2.5.1.141). Catalysed by heme o synthase: BSR55_12870.
Heme => Biliverdin-IX-delta + Fe2+. Heme + 3 Reduced acceptor + 3 Oxygen <=> Biliverdin-IX-delta + CO + Fe2+ + 3 Acceptor + 3 H2O (R11816, EC 1.14.99.58). Catalysed by heme oxygenase (biliverdin-IX-beta and delta-forming): BSR55_05600, BSR55_05875.
Heme => Biliverdin-IX-beta + Fe2+. Heme + 3 Reduced acceptor + 3 Oxygen <=> Biliverdin-IX-beta + CO + Fe2+ + 3 Acceptor + 3 H2O (R11817, EC 1.14.99.58). Catalysed by heme oxygenase (biliverdin-IX-beta and delta-forming): BSR55_05600, BSR55_05875.
Cob(I)alamin => Cobamide coenzyme. ATP + Cob(I)alamin <=> Triphosphate + Cobamide coenzyme (R01492, EC 2.5.1.17). Catalysed by cob(I)alamin adenosyltransferase: BSR55_03070.
Cobinamide => Adenosyl cobinamide. ATP + Cobinamide <=> Triphosphate + Adenosyl cobinamide (R07268, EC 2.5.1.17). Catalysed by cob(I)alamin adenosyltransferase: BSR55_03070.

Compounds on the reference map, across all species
L-Glutamate; Heme; Glycine; L-Threonine; Cobamide coenzyme; 5-Aminolevulinate; Bilirubin; Biliverdin; Cytochrome c; Cob(II)alamin; Siroheme; Cob(I)alamin; Porphobilinogen; Aquacob(III)alamin; Hydroxymethylbilane; Uroporphyrinogen III; Protoporphyrinogen IX; Hemoglobin; Chlorophyllide; Protoporphyrin; Precorrin 2; Uroporphyrin III; 4,5-Dioxopentanoate; Cyanocobalamin; Protochlorophyllide; L-Glutamyl-tRNA(Glu); Transferrin[Fe(II)]2; Dimethylbenzimidazole; Transferrin[Fe(III)]2; (R)-1-Aminopropan-2-ol; Coproporphyrinogen III; Aminoimidazole ribotide; Magnesium protoporphyrin; (S)-4-Amino-5-oxopentanoate; D-1-Aminopropan-2-ol O-phosphate; Magnesium protoporphyrin monomethyl ester; N1-(5-Phospho-alpha-D-ribosyl)-5,6-dimethylbenzimidazole; Chlorophyll a; Chlorophyll b; Uroporphyrinogen I; Uroporphyrin I; Coproporphyrinogen I; Coproporphyrin I; Coproporphyrin III; Precorrin 3A; Cobyrinate; Cobinamide; alpha-Ribazole; Coenzyme F430; Sirohydrochlorin; Apoferritin; Apotransferrin; Oxyhemoglobin; Myoglobin; Cytochrome a; Catalase; Peroxidase; (3Z)-Phycocyanobilin; Bilirubin beta-diglucuronide; L-Urobilinogen; I-Urobilinogen; D-Urobilinogen; L-Urobilin; Urobilin; D-Urobilin; Pheophytin a; Bacteriopheophytin; (3Z)-Phycoerythrobilin; (3Z)-Phytochromobilin; Precorrin 6Y; Precorrin 6X; Hydrogenobyrinate; Precorrin 3B; Precorrin 4; Precorrin 8X; Precorrin 5; Hydrogenobyrinate a,c diamide; Cob(II)yrinate a,c diamide; Cob(I)yrinate a,c diamide; Adenosyl cobyrinate a,c diamide; Adenosyl cobyrinate hexaamide; Adenosyl cobinamide; Adenosyl cobinamide phosphate; Adenosine-GDP-cobinamide; Bacteriochlorophyll a; Bacteriochlorophyll b; Cobalt-sirohydrochlorin; Cobalt-precorrin 4; Cobalt-precorrin 6; Cobalt-dihydro-precorrin 6; Cobalt-precorrin 8; 15,16-Dihydrobiliverdin; 13(1)-Hydroxy-magnesium-protoporphyrin IX 13-monomethyl ester; 13(1)-Oxo-magnesium-protoporphyrin IX 13-monomethyl ester; Divinylprotochlorophyllide; Divinyl chlorophyllide a; Divinylchlorophyll a; Zn-Bacteriochlorophyll a; L-Threonine O-3-phosphate; Fe2+; Fe3+; Heme A; Heme O; Cobalt-precorrin 5A; Cobalt-precorrin 5B; Cobalt-precorrin 7; 7(1)-Hydroxychlorophyllide a; Chlorophyllide b; Cobalt-factor III; Pheophorbide a; Red chlorophyll catabolite; Pyropheophorbide a; Primary fluorescent chlorophyll catabolite; 7(1)-Hydroxychlorophyll a; 3-Vinylbacteriochlorophyllide a; 3-Hydroxyethylbacteriochlorophyllide a; 3-Hydroxyethylchlorophyllide a; Bacteriochlorophyllide a; Bacteriochlorophyllide b; 8-Ethyl-12-methyl-3-vinylbacteriochlorophyllide d; Bacteriochlorophyllide d; Bacteriochlorophyllide c; Bacteriochlorophyll d; Bacteriochlorophyll c; Ferritin; 5-Oxo-delta-bilirubin; Geranylgeranyl bacteriochlorophyllide a; Fe-coproporphyrin III; 8,12-Diethyl-3-vinylbacteriochlorophyllide d; 12-Ethyl-8-propyl-3-vinylbacteriochlorophyllide d; 12-Ethyl-8-isobutyl-3-vinylbacteriochlorophyllide d; 8-Ethyl-12-methylbacteriochlorophyllide d; 8,12-Diethylbacteriochlorophyllide d; 12-Ethyl-8-propylbacteriochlorophyllide d; 12-Ethyl-8-isobutylbacteriochlorophyllide d; Geranylgeranyl bacteriochlorophyllide b; Nickel-sirohydrochlorin; Nickel-sirohydrochlorin a,c-diamide; 15,17(3)-Seco-F430-17(3)-acid; Bacteriochlorophyllide e; Biliverdin-IX-delta; Biliverdin-IX-beta; 5-Hydroxybenzimidazole; 12,18-Didecarboxysiroheme; Dihydro-heme d1; Heme d1; 5-Methoxybenzimidazole; 5-Methoxy-6-methylbenzimidazole

Modules complete in this genome
Heme biosynthesis, plants and bacteria, glutamate => heme (M00121)
Siroheme biosynthesis, glutamyl-tRNA => siroheme (M00846)

Related pathways
Purine metabolism; Alanine, aspartate and glutamate metabolism; Glycine, serine and threonine metabolism; Riboflavin metabolism
